# Phytohormone action > auxin > perception and signal transduction > substrate adaptor of SCF ubiquitin ligase (TIR1/AFB)

Organism: Allium sativum
Source: MapMan bin assignment (PLAZA 5.0)

Genes assigned to this bin (4):
- Asa1G00109
- Asa6G00892
- Asa6G03580
- Asa7G05374

Identifier: 11.2.2.1
Parent bin: Phytohormone action > auxin > perception and signal transduction
